Organism: Amycolatopsis balhimycina DSM 5908. Proteins placed by automatic annotation (unreviewed entries).

Other members. Genes: DMA12_05740 (A0A428WZY2)

Pathway: UDP-alpha-D-xylose biosynthesis (nucleotide-sugar biosynthesis) in Amycolatopsis balhimycina DSM 5908.
